Pag.B03G002367.8.v3.1
Organism: Populus alba x Populus glandulosa

Ligands in cell-cell communication lists:
1. Pag.A01G000340.1.v3.1: listed by PlantPhoneDB; from orthologs
2. Pag.A06G000669.5.v3.1: listed by PlantPhoneDB; from orthologs
3. Pag.A06G000669.6.v3.1: listed by PlantPhoneDB; from orthologs
4. Pag.A06G000844.1.v3.1: listed by PlantPhoneDB; from orthologs
5. Pag.B06G000575.6.v3.1: listed by PlantPhoneDB; from orthologs
6. Pag.B06G000575.7.v3.1: listed by PlantPhoneDB; from orthologs
7. Pag.B06G000575.8.v3.1: listed by PlantPhoneDB; from orthologs
8. Pag.B12G000614.1.v3.1: listed by PlantPhoneDB; from orthologs